Organism: Homo sapiens
Evidence: text mining, prediction, high-throughput screens or automatic expansion of pathway diagrams; not curated as such by hand

Text-mined or predicted regulation:
HIF1A (Hypoxia-inducible factor 1-alpha) regulates transcription of [this gene product] [HTRIdb, PAZAR, DoRothEA confidence D; PMID 19828020]
Transcription factors without a cited paper, each regulates transcription of [this gene product]: CTCF, EGR1, ETS1, FOS, GATA2, GATA3, MITF, STAT1, TFAP2C, ZNF263 [PAZAR, DoRothEA confidence D]; JUN [ENCODE-proximal]

Target: ACTR1B
Identifier: P42025
Protein name: Beta-centractin